Pathway: Cysteine and methionine metabolism - Sulfidibacter corallicola
KEGG pathway scor00270
Organism: Sulfidibacter corallicola (Prokaryotes > Bacteria > Acidobacteriota > Sulfidibacter)
Genes are placed on KEGG's reference pathway by orthology. The organism may not use every step.
Class: Metabolism > Amino acid metabolism

Cysteine and methionine are sulfur-containing amino acids. Cysteine is synthesized from serine through different pathways in different organism groups. In bacteria and plants, cysteine is converted from serine (via acetylserine) by transfer of hydrogen sulfide. In animals, methionine-derived homocysteine is used as sulfur source and its condensation product with serine (cystathionine) is converted to cysteine. Cysteine is metabolized to pyruvate in multiple routes. Methionine is an essential amino acid, which animals cannot synthesize. In bacteria and plants, methionine is synthesized from aspartate. S-Adenosylmethionine (SAM), synthesized from methionine and ATP, is a methyl group donor in many important transfer reactions including DNA methylation for regulation of gene expression. SAM may also be used to regenerate methionine in the methionine salvage pathway.

Cysteine biosynthesis, serine => cysteine (module M00021, complete in this genome):
Step 1: L-Serine <=> O-Acetyl-L-serine. L-Serine + Acetyl-CoA <=> O-Acetyl-L-serine + CoA (R00586, EC 2.3.1.30). Catalysed by serine O-acetyltransferase: J3U87_22625.
Step 2: O-Acetyl-L-serine + Hydrogen sulfide => L-Cysteine. O-Acetyl-L-serine + Hydrogen sulfide <=> L-Cysteine + Acetate (R00897, EC 2.5.1.47). Catalysed by cysteine synthase: cysK (J3U87_22440), J3U87_03825, J3U87_06260.

Cysteine biosynthesis, homocysteine + serine => cysteine (module M00338, complete in this genome):
Step 1: L-Serine + L-Homocysteine => L-Cystathionine. L-Serine + L-Homocysteine <=> L-Cystathionine + H2O (R01290, EC 4.2.1.22). Catalysed by cystathionine beta-synthase: J3U87_30275.
Step 2: L-Cystathionine <=> L-Cysteine. L-Cystathionine + H2O <=> L-Cysteine + Ammonia + 2-Oxobutanoate (R01001, EC 4.4.1.1). Catalysed by cystathionine gamma-lyase: J3U87_24845; cystathionine gamma-lyase / homocysteine desulfhydrase: J3U87_06265.

Methionine biosynthesis, aspartate => homoserine => methionine (module M00017, partly present):
Step 1: L-Aspartate => 4-Phospho-L-aspartate. ATP + L-Aspartate <=> ADP + 4-Phospho-L-aspartate (R00480, EC 2.7.2.4). Catalysed by aspartate kinase: J3U87_06820; bifunctional aspartokinase / homoserine dehydrogenase 1: thrA (J3U87_13220).
Step 2: 4-Phospho-L-aspartate => L-Aspartate 4-semialdehyde. L-Aspartate 4-semialdehyde + Orthophosphate + NADP+ <=> 4-Phospho-L-aspartate + NADPH + H+ (R02291, EC 1.2.1.11). Catalysed by aspartate-semialdehyde dehydrogenase: asd (J3U87_23305).
Step 3: L-Aspartate 4-semialdehyde <=> L-Homoserine. L-Homoserine + NAD+ <=> L-Aspartate 4-semialdehyde + NADH + H+ (R01773, EC 1.1.1.3). Catalysed by bifunctional aspartokinase / homoserine dehydrogenase 1: thrA. Alternatively: L-Homoserine + NADP+ <=> L-Aspartate 4-semialdehyde + NADPH + H+ (R01775, EC 1.1.1.3). Catalysed by bifunctional aspartokinase / homoserine dehydrogenase 1: thrA.
Step 4: L-Homoserine <=> O-Succinyl-L-homoserine. Succinyl-CoA + L-Homoserine <=> CoA + O-Succinyl-L-homoserine (R01777, EC 2.3.1.46). Catalysed by homoserine O-acetyltransferase/O-succinyltransferase: metX (J3U87_06815).
Step 5: O-Succinyl-L-homoserine => L-Cystathionine. O-Succinyl-L-homoserine + L-Cysteine <=> L-Cystathionine + Succinate (R03260, EC 2.5.1.48). Catalysed by cystathionine gamma-synthase: J3U87_28095, J3U87_28100.
Step 6: From the product of step 3: L-Homoserine => O-Phospho-L-homoserine. ATP + L-Homoserine <=> ADP + O-Phospho-L-homoserine (R01771, EC 2.7.1.39). Catalysed by homoserine kinase: thrB (J3U87_32835).
Step 7: O-Phospho-L-homoserine => L-Cystathionine. Reaction R13363. No gene is listed for this step.
Step 8: L-Cystathionine => L-Homocysteine. Reaction R01286. No gene is listed for this step.
Step 9: L-Homocysteine => L-Methionine. 5-Methyltetrahydrofolate + L-Homocysteine <=> Tetrahydrofolate + L-Methionine (R00946, EC 2.1.1.13). Catalysed by 5-methyltetrahydrofolate--homocysteine methyltransferase: metH (J3U87_21785); methionine synthase / methylenetetrahydrofolate reductase (NADH): J3U87_03450, J3U87_10320, J3U87_11085. Alternatively: 5-Methyltetrahydropteroyltri-L-glutamate + L-Homocysteine <=> Tetrahydropteroyltri-L-glutamate + L-Methionine (R04405, EC 2.1.1.14). Catalysed by 5-methyltetrahydropteroyltriglutamate--homocysteine methyltransferase: metE (J3U87_11415).

Methionine salvage pathway (module M00034, partly present):
Step 1: L-Methionine => S-Adenosyl-L-methionine. Orthophosphate + Diphosphate + S-Adenosyl-L-methionine <=> ATP + L-Methionine + H2O (R00177, EC 2.5.1.6). Catalysed by S-adenosylmethionine synthetase: J3U87_16535.
Step 2: S-Adenosyl-L-methionine => S-Adenosylmethioninamine. S-Adenosyl-L-methionine + H+ <=> S-Adenosylmethioninamine + CO2 (R00178, EC 4.1.1.50). Catalysed by S-adenosylmethionine decarboxylase: J3U87_09360.
Step 3: S-Adenosylmethioninamine => 5'-Methylthioadenosine. S-Adenosylmethioninamine + Putrescine <=> 5'-Methylthioadenosine + Spermidine (R01920, EC 2.5.1.16). Catalysed by spermidine synthase: J3U87_18130, J3U87_19620, J3U87_31240, speE (J3U87_09355).
Step 4: 5'-Methylthioadenosine => 5-Methylthio-D-ribose. Reaction R01401. No gene is listed for this step.
Step 5: 5-Methylthio-D-ribose => S-Methyl-5-thio-D-ribose 1-phosphate. Reaction R04143. No gene is listed for this step.
- Alternative to steps 4-5: 5'-Methylthioadenosine => S-Methyl-5-thio-D-ribose 1-phosphate. 5'-Methylthioadenosine + Orthophosphate <=> Adenine + S-Methyl-5-thio-D-ribose 1-phosphate (R01402, EC 2.4.2.28). Catalysed by 5'-methylthioadenosine phosphorylase: mtnP (J3U87_16265); purine-nucleoside/S-methyl-5'-thioadenosine phosphorylase / adenosine deaminase: J3U87_26910.
Step 6: S-Methyl-5-thio-D-ribose 1-phosphate <=> S-Methyl-5-thio-D-ribulose 1-phosphate (R04420, EC 5.3.1.23). Catalysed by methylthioribose-1-phosphate isomerase: mtnA (J3U87_12095).
Step 7: S-Methyl-5-thio-D-ribulose 1-phosphate => 2,3-Diketo-5-methylthiopentyl-1-phosphate. S-Methyl-5-thio-D-ribulose 1-phosphate <=> 2,3-Diketo-5-methylthiopentyl-1-phosphate + H2O (R07392, EC 4.2.1.109). Catalysed by methylthioribulose-1-phosphate dehydratase: J3U87_01815.
Step 8: 2,3-Diketo-5-methylthiopentyl-1-phosphate => 2-Hydroxy-3-keto-5-methylthiopentenyl-1-phosphate. Reaction R07393. No gene is listed for this step.
Step 9: 2-Hydroxy-3-keto-5-methylthiopentenyl-1-phosphate => 1,2-Dihydroxy-5-(methylthio)pent-1-en-3-one. Reaction R07394. No gene is listed for this step.
- Alternative to steps 8-9: 2,3-Diketo-5-methylthiopentyl-1-phosphate => 1,2-Dihydroxy-5-(methylthio)pent-1-en-3-one. 2,3-Diketo-5-methylthiopentyl-1-phosphate + H2O <=> 1,2-Dihydroxy-5-(methylthio)pent-1-en-3-one + Orthophosphate (R07395, EC 3.1.3.77). Catalysed by enolase-phosphatase E1: mtnC (J3U87_01810).
Step 10: 1,2-Dihydroxy-5-(methylthio)pent-1-en-3-one => 4-Methylthio-2-oxobutanoic acid. Reaction R07364. No gene is listed for this step.
Step 11: 4-Methylthio-2-oxobutanoic acid => L-Methionine. Reaction R07396 or R12507. No gene is listed for this step.

Further reactions:
- S-Adenosyl-L-homocysteine => L-Homocysteine. S-Adenosyl-L-homocysteine + H2O <=> Adenosine + L-Homocysteine (R00192, EC 3.13.2.1). Catalysed by adenosylhomocysteinase: J3U87_16530.
- L-Methionine => Methanethiol. L-Methionine + H2O <=> Methanethiol + Ammonia + 2-Oxobutanoate (R00654, EC 4.4.1.11). Catalysed by methionine-gamma-lyase: J3U87_21560.
- 5'-Methylthioadenosine => 5'-S-Methyl-5'-thioinosine. 5'-Methylthioadenosine + H2O <=> 5'-S-Methyl-5'-thioinosine + Ammonia (R09660, EC 3.5.4.31). Catalysed by 5-methylthioadenosine/S-adenosylhomocysteine deaminase: J3U87_15045.
- S-Inosyl-L-homocysteine => S-Adenosyl-L-homocysteine. S-Adenosyl-L-homocysteine + H2O <=> S-Inosyl-L-homocysteine + Ammonia (R00193, EC 3.5.4.28). Catalysed by 5-methylthioadenosine/S-adenosylhomocysteine deaminase: J3U87_15045.
- L-Homoserine => O-Acetyl-L-homoserine. Acetyl-CoA + L-Homoserine <=> CoA + O-Acetyl-L-homoserine (R01776, EC 2.3.1.31). Catalysed by homoserine O-acetyltransferase/O-succinyltransferase: metX.
- O-Acetyl-L-homoserine => L-Homocysteine. O-Acetyl-L-homoserine + Thiosulfate + Thioredoxin + H+ <=> L-Homocysteine + Sulfite + Thioredoxin disulfide + Acetate (R02026). Catalysed by cystathionine gamma-synthase: J3U87_28095, J3U87_28100.
- O-Acetyl-L-homoserine => L-Cystathionine. O-Acetyl-L-homoserine + L-Cysteine <=> L-Cystathionine + Acetate (R03217, EC 2.5.1.48). Catalysed by cystathionine gamma-synthase: J3U87_28095, J3U87_28100.
- O-Succinyl-L-homoserine => 2-Oxobutanoate. O-Succinyl-L-homoserine + H2O <=> 2-Oxobutanoate + Succinate + Ammonia (R00999, EC 2.5.1.48). Catalysed by cystathionine gamma-synthase: J3U87_28095, J3U87_28100.
- 2-Oxobutanoate <=> (S)-2-Aminobutanoate. (S)-2-Aminobutanoate + 2-Oxoglutarate <=> 2-Oxobutanoate + L-Glutamate (R10991, EC 2.6.1.42). Catalysed by branched-chain amino acid aminotransferase: J3U87_12665.
- (S)-2-Aminobutanoate => gamma-L-Glutamyl-L-2-aminobutyrate. ATP + L-Glutamate + (S)-2-Aminobutanoate <=> ADP + Orthophosphate + gamma-L-Glutamyl-L-2-aminobutyrate (R10993, EC 6.3.2.2). Catalysed by glutamate---cysteine ligase: J3U87_07035.
- gamma-L-Glutamyl-L-2-aminobutyrate => Ophthalmate. ATP + gamma-L-Glutamyl-L-2-aminobutyrate + Glycine <=> ADP + Orthophosphate + Ophthalmate (R10994, EC 6.3.2.3). Catalysed by glutathione synthase: gshB (J3U87_15085).
- O-Succinyl-L-homoserine => L-Homocysteine. O-Succinyl-L-homoserine + Hydrogen sulfide <=> L-Homocysteine + Succinate (R01288, EC 2.5.1.48). Catalysed by cystathionine gamma-synthase: J3U87_28095, J3U87_28100.
- L-Cysteine <=> Pyruvate. L-Cysteine + H2O <=> Hydrogen sulfide + Pyruvate + Ammonia (R00782, EC 4.4.1.1). Catalysed by cystathionine gamma-lyase: J3U87_24845; cystathionine gamma-lyase / homocysteine desulfhydrase: J3U87_06265.
- L-Cysteine => 3-Sulfino-L-alanine. L-Cysteine + Oxygen <=> 3-Sulfino-L-alanine (R00893, EC 1.13.11.20). Catalysed by cysteine dioxygenase: J3U87_19850.
- 3-Sulfino-L-alanine => 3-Sulfinylpyruvate. 3-Sulfino-L-alanine + 2-Oxoglutarate <=> 3-Sulfinylpyruvate + L-Glutamate (R02619, EC 2.6.1.1). Catalysed by aspartate aminotransferase: J3U87_09900, J3U87_15970; aspartate aminotransferase: J3U87_22640.
- Mercaptopyruvate => Pyruvate. Mercaptopyruvate + Thioredoxin <=> Hydrogen sulfide + Pyruvate + Thioredoxin disulfide (R03105, EC 2.8.1.2). Catalysed by thiosulfate/3-mercaptopyruvate sulfurtransferase: J3U87_16465.
- L-Cysteine <=> Mercaptopyruvate. L-Cysteine + 2-Oxoglutarate <=> Mercaptopyruvate + Glutamate (R00896, EC 2.6.1.1). Catalysed by aspartate aminotransferase: J3U87_09900, J3U87_15970; aspartate aminotransferase: J3U87_22640.
- L-Cysteate <=> 3-Sulfopyruvate. L-Cysteate + 2-Oxoglutarate <=> 3-Sulfopyruvate + L-Glutamate (R02433, EC 2.6.1.1). Catalysed by aspartate aminotransferase: J3U87_09900, J3U87_15970; aspartate aminotransferase: J3U87_22640.
- L-Cysteine <=> D-Cysteine (R00903, EC 5.1.1.10). Catalysed by amino-acid racemase: J3U87_21440.
- L-Cystine => Thiocysteine. L-Cystine + H2O <=> Pyruvate + Ammonia + Thiocysteine (R02408, EC 4.4.1.1). Catalysed by cystathionine gamma-lyase: J3U87_24845; cystathionine gamma-lyase / homocysteine desulfhydrase: J3U87_06265.
- L-Serine => Dehydroalanine. L-Serine <=> Dehydroalanine + H2O (R00590, EC 4.3.1.17). Catalysed by L-serine dehydratase: J3U87_11410.
- O-Phospho-L-serine <=> 3-Phosphonooxypyruvate. O-Phospho-L-serine + 2-Oxoglutarate <=> 3-Phosphonooxypyruvate + L-Glutamate (R04173, EC 2.6.1.52). Catalysed by phosphoserine aminotransferase: serC (J3U87_00910).
- 3-Phosphonooxypyruvate <=> 3-Phospho-D-glycerate. 3-Phospho-D-glycerate + NAD+ <=> 3-Phosphonooxypyruvate + NADH + H+ (R01513, EC 1.1.1.95). Catalysed by D-3-phosphoglycerate dehydrogenase / 2-oxoglutarate reductase: serA (J3U87_20775).
- O-Phospho-L-serine => L-Cysteine. O-Phospho-L-serine + Hydrogen sulfide <=> L-Cysteine + Orthophosphate (R07274, EC 2.5.1.47). Catalysed by cysteine synthase: cysK, J3U87_03825, J3U87_06260.
- (2R)-3-Sulfolactate <=> 3-Sulfopyruvate. (2R)-3-Sulfolactate + NAD+ <=> 3-Sulfopyruvate + NADH + H+ (R07136, EC 1.1.1.37). Catalysed by malate dehydrogenase: J3U87_32190.

Modules complete in this genome:
- Cysteine biosynthesis, serine => cysteine (M00021)
- Cysteine biosynthesis, homocysteine + serine => cysteine (M00338)
